TCA cycle in Vibrio xiamenensis CGMCC 1 10228
Subsystem of EMBL GEMs Vibrio xiamenensis CGMCC 1 10228, a genome-scale metabolic model of Vibrio xiamenensis CGMCC 1 10228. It holds 3 reactions and 2 genes.
The model file names no subsystems; reactions are grouped by the subsystem or pathway that their identifiers have in BiGG, VMH, KEGG or MetaCyc, so a group may be only a fragment of its pathway.

reaction | equation | compartment | EC | gene rule | PMID
PC: Pyruvate carboxylase | ATP + Bicarbonate + Pyruvate → ADP + H+ + Oxaloacetate + Phosphate | cytosol | 6.4.1.1 | WP_093271803.1 | -
PDHcr: Pyruvate dehydrogenase (dihydrolipoamide dehydrogenase) reversible | Nicotinamide adenine dinucleotide + Dihydrolipoamide → H+ + Nicotinamide adenine dinucleotide - reduced + Lipoamide | cytosol | 1.8.1.4 | WP_093279386.1 | -
AKGDa: Oxoglutarate dehydrogenase (lipoamide) | 2-Oxoglutarate + H+ + Lipoamide ⇌ CO2 + S Succinyldihydrolipoamide | cytosol | 1.2.4.2 | - | -

Genes: WP_093271803.1, WP_093279386.1